urate conversion to allantoin II

Organism: Salvia miltiorrhiza Bunge
Source: RedsageCyc enzyme list, placed on PMN pathways by enzyme name (computationally predicted pathway/genome database)

Steps:
1. urate + NADH + H+ + dioxygen => (S)-5-hydroxyisourate + NAD+ + H2O (EC 1.14.13.113; RXN-11186)
   enzyme: FAD-dependent urate hydroxylase, encoded by SMIL_00025507, SMIL_00014778, SMIL_00014779, SMIL_00011413, SMIL_00014686
2. (S)-5-hydroxyisourate + H2O => (S)-2-oxo-4-hydroxy-4-carboxy-5-ureidoimidazoline + H+ (EC 3.5.2.17; 3.5.2.17-RXN)
   enzyme: 5-hydroxyisourate hydrolase, encoded by SMIL_00016042
3. H+ + (S)-2-oxo-4-hydroxy-4-carboxy-5-ureidoimidazoline => (S)-(+)-allantoin + CO2 (EC 4.1.1.97; RXN-6201)
   enzyme: 5-hydroxy-2-oxo-4-ureido-2,5-dihydro-1H imidazole-5-carboxylate decarboxylase, encoded by SMIL_00016042

Genes (6): SMIL_00025507, SMIL_00014778, SMIL_00014779, SMIL_00011413, SMIL_00014686, SMIL_00016042

Identifier: PWY-7394
Pathway class: Urate Degradation
Linked pathways: (S)-(+)-allantoin -> Allantoin Degradation
Evidence in the reference record: computational

Summary (from the reference record of this pathway):
Summary from MetaCyc:

The purine degradation pathway plays an important role in nitrogen metabolism in most organisms. The final product of de novo purine biosynthesis, IMP, is degraded through sequential enzymatic steps into urate, which contains a high level of nitrogen [PMID 11891236] (see purine nucleotides degradation II (aerobic)). In most organisms, including some bacteria, plants, and certain animals, urate is metabolized via a common pathway, producing the stereospecific form (S)-(+)-allantoin as the final product [PMID 16317038]. Some organisms that are not able to degrade urate include humans, apes, birds and reptiles [PMID 16462750].

It has previously been thought that allantoin is formed from urate in a single step, catalyzed by urate oxidase. However, it is now established that the process involves three different enzymes [PMID 16462750]. In the first step of the pathway urate is oxidized to (S)-5-hydroxyisourate. There are four analogous types of urate hydroxylase enzymes, all of which hydroxylate urate to (S)-5-hydroxyisourate. The first type, encoded by the G-10284 gene, was discovered in Glycine max [PMID 16593585]. The other three types are represented by the HpxO from Klebsiella pneumoniae [PMID 19260710], HpyO from Xanthomonas campestris [PMID 23760935], and PuuD from Agrobacterium tumefaciens [PMID 26349049].

(S)-5-hydroxyisourate is relatively unstable, and indeed decomposes in vitro to yield allantoin. However, this spontaneous reaction is unlikely to be physiologically relevant, because spontaneous decomposition yields racemic allantoin, while organisms contain mostly the (S)-(+)-allantoin enantiomer.

An enzyme that catalyzes the hydrolysis of the N1-C6 bond of (S)-5-hydroxyisourate, forming (S)-2-oxo-4-hydroxy-4-carboxy-5-ureidoimidazoline, has been discovered and isolated from Glycine max [PMID 10567345]. An enzyme that catalyzes the decarboxylation of (S)-2-oxo-4-hydroxy-4-carboxy-5-ureidoimidazoline to (S)-(+)-allantoin was first discovered in mouse [PMID 16462750] and eventually purified from Klebsiella pneumoniae [PMID 20826786].
